Organism: Prevotella heparinolytica. Proteins placed by automatic annotation (unreviewed entries).

Member: D-alanine--D-alanine ligase (EC 6.3.2.4). Genes: ddl (EII33_01380, A0A3P2AC22)
  2 D-alanine + ATP = D-alanyl-D-alanine + ADP + phosphate + H(+) [RHEA:11224]
Member: UDP-N-acetylmuramate dehydrogenase (EC 1.3.1.98). Genes: murB (EII33_04630, A0A3P2ADP7)
  UDP-N-acetyl-alpha-D-muramate + NADP(+) = UDP-N-acetyl-3-O-(1-carboxyvinyl)-alpha-D-glucosamine + NADPH + H(+) [RHEA:12248]
Member: glutamate racemase (EC 5.1.1.3). Genes: murI (EII33_01420, A0A3P2AFW3)
  L-glutamate = D-glutamate [RHEA:12813]
Member: UDP-N-acetylmuramoyl-L-alanine--D-glutamate ligase (EC 6.3.2.9). Genes: murD (EII33_02600, A0A3P2AF78)
  UDP-N-acetyl-alpha-D-muramoyl-L-alanine + D-glutamate + ATP = UDP-N-acetyl-alpha-D-muramoyl-L-alanyl-D-glutamate + ADP + phosphate + H(+) [RHEA:16429]
Member: UDP-N-acetylglucosamine 1-carboxyvinyltransferase (EC 2.5.1.7). Genes: murA (EII33_11985, A0A2R3MQU8)
  phosphoenolpyruvate + UDP-N-acetyl-alpha-D-glucosamine = UDP-N-acetyl-3-O-(1-carboxyvinyl)-alpha-D-glucosamine + phosphate [RHEA:18681]
Member: UDP-N-acetylmuramate--L-alanine ligase (EC 6.3.2.8). Genes: murC (EII33_02615, A0A3P2AGQ2)
  UDP-N-acetyl-alpha-D-muramate + L-alanine + ATP = UDP-N-acetyl-alpha-D-muramoyl-L-alanine + ADP + phosphate + H(+) [RHEA:23372]
Member: UDP-N-acetylmuramoyl-L-alanyl-D-glutamate--2,6-diaminopimelate ligase (EC 6.3.2.13). Genes: murE (EII33_02590, A0A3P2ACP6)
  UDP-N-acetyl-alpha-D-muramoyl-L-alanyl-D-glutamate + meso-2,6-diaminopimelate + ATP = UDP-N-acetyl-alpha-D-muramoyl-L-alanyl-gamma-D-glutamyl-meso-2,6-diaminopimelate + ADP + phosphate + H(+) [RHEA:23676]
Member: peptidoglycan glycosyltransferase (EC 2.4.99.28). Genes: mtgA (EII33_11760, A0A3P2A329)
  [GlcNAc-(1->4)-Mur2Ac(oyl-L-Ala-gamma-D-Glu-L-Lys-D-Ala-D-Ala)](n)-di-trans,octa-cis-undecaprenyl diphosphate + beta-D-GlcNAc-(1->4)-Mur2Ac(oyl-L-Ala-gamma-D-Glu-L-Lys-D-Ala-D-Ala)-di-trans,octa-cis-undecaprenyl diphosphate = [GlcNAc-(1->4)-Mur2Ac(oyl-L-Ala-gamma-D-Glu-L-Lys-D-Ala-D-Ala)](n+1)-di-trans,octa-cis-undecaprenyl diphosphate + di-trans,octa-cis-undecaprenyl diphosphate + H(+) [RHEA:23708]
Member: UDP-N-acetylmuramoyl-tripeptide--D-alanyl-D-alanine ligase (EC 6.3.2.10). Genes: murF (EII33_01585, A0A3P2ACH4)
  D-alanyl-D-alanine + UDP-N-acetyl-alpha-D-muramoyl-L-alanyl-gamma-D-glutamyl-meso-2,6-diaminopimelate + ATP = UDP-N-acetyl-alpha-D-muramoyl-L-alanyl-gamma-D-glutamyl-meso-2,6-diaminopimeloyl-D-alanyl-D-alanine + ADP + phosphate + H(+) [RHEA:28374]
Member: phospho-N-acetylmuramoyl-pentapeptide-transferase (EC 2.7.8.13). Genes: mraY (EII33_02595, A0A3P2ABC2)
  UDP-N-acetyl-alpha-D-muramoyl-L-alanyl-gamma-D-glutamyl-meso-2,6-diaminopimeloyl-D-alanyl-D-alanine + di-trans,octa-cis-undecaprenyl phosphate = di-trans,octa-cis-undecaprenyl diphospho-N-acetyl-alpha-D-muramoyl-L-alanyl-D-glutamyl-meso-2,6-diaminopimeloyl-D-alanyl-D-alanine + UMP [RHEA:28386]
Member: undecaprenyldiphospho-muramoylpentapeptide beta-N-acetylglucosaminyltransferase (EC 2.4.1.227). Genes: murG (EII33_02610, A0A2R3MT24)
  di-trans,octa-cis-undecaprenyl diphospho-N-acetyl-alpha-D-muramoyl-L-alanyl-D-glutamyl-meso-2,6-diaminopimeloyl-D-alanyl-D-alanine + UDP-N-acetyl-alpha-D-glucosamine = di-trans,octa-cis-undecaprenyl diphospho-[N-acetyl-alpha-D-glucosaminyl-(1->4)]-N-acetyl-alpha-D-muramoyl-L-alanyl-D-glutamyl-meso-2,6-diaminopimeloyl-D-alanyl-D-alanine + UDP + H(+) [RHEA:31227]
Other members. Genes: EII33_09010 (A0A3P2A708)

Pathway: peptidoglycan biosynthesis (cell wall biogenesis) in Prevotella heparinolytica.
